Piscirickettsia salmonis Psal-068

Carbohydrate-active enzymes of this genome, by CAZy family (locus or protein name [GenBank protein]).
Taxonomy ID: 1238
Lineage: cellular organisms; Bacteria; Pseudomonadati; Pseudomonadota; Gammaproteobacteria; Thiotrichales; Piscirickettsiaceae; Piscirickettsia
Glycoside Hydrolases (GH) in 12 proteins; GlycosylTransferases (GT) in 22 proteins; Carbohydrate Esterases (CE) in 2 proteins; Carbohydrate-Binding Modules (CBM) in 2 proteins

GH3
  Psal068_01994 (NagZ) [QGO49047.1]
  Psal068_00050 [QGO47160.1]
GH17
  Psal068_01891 [QGO48948.1]
GH23
  Psal068_01740 (SlT) [QGO48801.1]
GH23+CBM50+CBM50+CBM50+CBM50+CBM50
  Psal068_01661 (MltD) [QGO48722.1]
GH32
  Psal068_02128 (SacA) [QGO49181.1]
GH73
  Psal068_01060 [QGO48140.1]
GH103
  Psal068_02843 (MltB) [QGO49872.1]
GHnc
  Psal068_01900 [QGO48956.1]
  Psal068_01271 [QGO48340.1]
  Psal068_01418 [QGO48484.1]
  Psal068_00696 [QGO47786.1]
GT2
  Psal068_00725 (HyaD) [QGO47814.1]
  Psal068_00104 [QGO47210.1]
  Psal068_03141 [QGO50158.1]
  Psal068_02381 (ArnC) [QGO49428.1]
  Psal068_00724 [QGO47813.1]
GT4
  Psal068_00107 [QGO47213.1]
  Psal068_00468 [QGO47562.1]
  Psal068_00465 (MfpsA) [QGO47561.1]
  Psal068_00106 [QGO47212.1]
GT9
  Psal068_00723 (RfaC) [QGO47812.1]
  Psal068_00722 (RfaF) (fragment) [QGO47811.1]
GT19
  Psal068_00780 (LpxB) [QGO47868.1]
GT28
  Psal068_00017 (MurG) [QGO47128.1]
GT30
  Psal068_00727 (WaaA) [QGO47816.1]
GT41
  Psal068_01942 [QGO48997.1]
  Psal068_01951 [QGO49006.1]
GT51
  Psal068_03116 (MrcA) [QGO50133.1]
  Psal068_02987 (MrcB) [QGO50012.1]
GT83
  Psal068_02384 (ArnT) [QGO49431.1]
GT119
  Psal068_00016 (FtsW) [QGO47127.1]
  Psal068_02844 (MrdB) [QGO49873.1]
GTnc
  Psal068_00480 (PseG) [QGO47574.1]
CE4
  Psal068_02835 [QGO49864.1]
CE11
  Psal068_00023 (LpxC) [QGO47134.1]
CBM50
  Psal068_01308 (AmiC) [QGO48376.1]